One carbon pool by folate - Saprolegnia parasitica
KEGG pathway spar00670
Organism: Saprolegnia parasitica (Eukaryotes > Protists > Stramenopiles > Oomycetes)
Projected from a reference pathway through KEGG orthologs, so not all of it need apply to this organism.
Class: Metabolism > Metabolism of cofactors and vitamins

Betaine biosynthesis, choline => betaine (module M00555, complete in this genome)
1) Choline => Betaine aldehyde. Choline + Acceptor <=> Betaine aldehyde + Reduced acceptor (R01025, EC 1.1.99.1). Catalysed by choline dehydrogenase: SPRG_00793.
2) Betaine aldehyde => Betaine. Betaine aldehyde + NAD+ + H2O <=> Betaine + NADH + 2 H+ (R02565, EC 1.2.1.8). Catalysed by aldehyde dehydrogenase family 7 member A1: SPRG_06143. Alternatively: Betaine aldehyde + NADP+ + H2O <=> Betaine + NADPH + 2 H+ (R02566, EC 1.2.1.8). Catalysed by aldehyde dehydrogenase family 7 member A1: SPRG_06143.

Methionine degradation (module M00035, partly present)
1) L-Methionine => S-Adenosyl-L-methionine. Orthophosphate + Diphosphate + S-Adenosyl-L-methionine <=> ATP + L-Methionine + H2O (R00177, EC 2.5.1.6). Catalysed by S-adenosylmethionine synthetase: SPRG_03249.
2) S-Adenosyl-L-methionine => S-Adenosyl-L-homocysteine. Reaction R04858. No gene is listed for this step.
3) S-Adenosyl-L-homocysteine => L-Homocysteine. S-Adenosyl-L-homocysteine + H2O <=> Adenosine + L-Homocysteine (R00192, EC 3.13.2.1). Catalysed by adenosylhomocysteinase: SPRG_09635.
4) L-Serine + L-Homocysteine => L-Cystathionine. L-Serine + L-Homocysteine <=> L-Cystathionine + H2O (R01290, EC 4.2.1.22). Catalysed by cystathionine beta-synthase: SPRG_06409, SPRG_10298.

Betaine metabolism, animals, betaine => glycine (module M00974, partly present)
1) Betaine => N,N-Dimethylglycine. Reaction R02821. No gene is listed for this step.
2) N,N-Dimethylglycine => Sarcosine. N,N-Dimethylglycine + Tetrahydrofolate + Electron-transferring flavoprotein <=> Sarcosine + 5,10-Methylenetetrahydrofolate + Reduced electron-transferring flavoprotein (R01565, EC 1.5.8.4). Catalysed by dimethylglycine dehydrogenase: SPRG_07877.
3) Sarcosine => Glycine. Sarcosine + Tetrahydrofolate + Electron-transferring flavoprotein <=> Glycine + 5,10-Methylenetetrahydrofolate + Reduced electron-transferring flavoprotein (R00611, EC 1.5.8.3). Catalysed by sarcosine dehydrogenase: SPRG_03481.

Further reactions
Tetrahydrofolate <=> 5,10-Methylenetetrahydrofolate. 5,10-Methylenetetrahydrofolate + Glycine + H2O <=> Tetrahydrofolate + L-Serine (R00945, EC 2.1.2.1). Catalysed by glycine hydroxymethyltransferase: SPRG_08666, SPRG_10297.
5-Methyltetrahydrofolate <=> Tetrahydrofolate. 5-Methyltetrahydrofolate + L-Homocysteine <=> Tetrahydrofolate + L-Methionine (R00946, EC 2.1.1.13). Catalysed by 5-methyltetrahydrofolate--homocysteine methyltransferase: SPRG_02541.
Tetrahydrofolate <=> 5,10-Methylenetetrahydrofolate. [Protein]-S8-aminomethyldihydrolipoyllysine + Tetrahydrofolate <=> Dihydrolipoylprotein + 5,10-Methylenetetrahydrofolate + Ammonia (R04125, EC 2.1.2.10). Catalysed by glycine cleavage system T protein (aminomethyltransferase): SPRG_08746.
5,10-Methylenetetrahydrofolate <=> Dihydrofolate. dUMP + 5,10-Methylenetetrahydrofolate <=> Dihydrofolate + dTMP (R02101, EC 2.1.1.45). Catalysed by dihydrofolate reductase / thymidylate synthase: SPRG_06761.
Dihydrofolate <=> Tetrahydrofolate. Tetrahydrofolate + NAD+ <=> Dihydrofolate + NADH + H+ (R00936, EC 1.5.1.3). Catalysed by dihydrofolate reductase / thymidylate synthase: SPRG_06761.
Dihydrofolate <=> Tetrahydrofolate. Tetrahydrofolate + NADP+ <=> Dihydrofolate + NADPH + H+ (R00939, EC 1.5.1.3). Catalysed by dihydrofolate reductase / thymidylate synthase: SPRG_06761.
5,10-Methylenetetrahydrofolate => 5-Methyltetrahydrofolate. 5-Methyltetrahydrofolate + NAD+ <=> 5,10-Methylenetetrahydrofolate + NADH + H+ (R07168, EC 1.5.1.54). Catalysed by methylenetetrahydrofolate reductase (NADH): SPRG_12015, SPRG_19402.
5,10-Methenyltetrahydrofolate => Folinic acid. Folinic acid <=> 5,10-Methenyltetrahydrofolate + H2O (R02300, EC 2.1.2.10). Catalysed by glycine cleavage system T protein (aminomethyltransferase): SPRG_08746.
Folinic acid => 5,10-Methenyltetrahydrofolate. ATP + Folinic acid + H+ <=> ADP + Orthophosphate + 5,10-Methenyltetrahydrofolate (R02301, EC 6.3.3.2). Catalysed by 5-formyltetrahydrofolate cyclo-ligase: SPRG_18858.
10-Formyltetrahydrofolate <=> Tetrahydrofolate. 10-Formyltetrahydrofolate + 1-(5'-Phosphoribosyl)-5-amino-4-imidazolecarboxamide <=> Tetrahydrofolate + 1-(5'-Phosphoribosyl)-5-formamido-4-imidazolecarboxamide (R04560, EC 2.1.2.3). Catalysed by phosphoribosylaminoimidazolecarboxamide formyltransferase / IMP cyclohydrolase: SPRG_01443.
Folate => Tetrahydrofolate. Tetrahydrofolate + 2 NAD+ <=> Folate + 2 NADH + 2 H+ (R00937, EC 1.5.1.3). Catalysed by dihydrofolate reductase / thymidylate synthase: SPRG_06761.
Folate => Tetrahydrofolate. Tetrahydrofolate + 2 NADP+ <=> Folate + 2 NADPH + 2 H+ (R00940, EC 1.5.1.3). Catalysed by dihydrofolate reductase / thymidylate synthase: SPRG_06761.
Folate <=> Dihydrofolate. Dihydrofolate + NAD+ <=> Folate + NADH + H+ (R02235, EC 1.5.1.3). Catalysed by dihydrofolate reductase / thymidylate synthase: SPRG_06761.
Folate <=> Dihydrofolate. Dihydrofolate + NADP+ <=> Folate + NADPH + H+ (R02236, EC 1.5.1.3). Catalysed by dihydrofolate reductase / thymidylate synthase: SPRG_06761.

Other genes on the map
SPRG_05077: glycine dehydrogenase [K00281; EC 1.4.4.2]
SPRG_09825: dihydrolipoyl dehydrogenase [K00382; EC 1.8.1.4]
SPRG_01106: glycine cleavage system H protein [K02437]

Modules complete in this genome
Betaine biosynthesis, choline => betaine (M00555)
Glycine cleavage system (M00621)
